Organism: Homo sapiens

Components:
- CD6 (T-cell differentiation antigen CD6, UniProt P30203)
- VEZF1 (Vascular endothelial zinc finger 1, UniProt Q14119)
- DZIP1 (Cilium assembly protein DZIP1, UniProt Q86YF9)
- DZIP1L (Cilium assembly protein DZIP1L, UniProt Q8IYY4)
- MYNN (Myoneurin, UniProt Q9NPC7)
- DUSP12 (Dual specificity protein phosphatase 12, UniProt Q9UNI6)

hu.MAP: huMAP3_07307.1
Evidence: machine learning method evidence used in automatic assertion (ECO:0008004)

Complex: Predicted complex CD6-DUSP12-DZIP1-DZIP1L and others
Complex Portal accession: CPX-19225